L-methionine biosynthesis via salvage pathway in Odobenus rosmarus divergens

Class: Amino-acid biosynthesis. Proteins placed by automatic annotation (unreviewed entries).

Sub-pathway: S-methyl-5-thio-alpha-D-ribose 1-phosphate from S-methyl-5'-thioadenosine (phosphorylase route)
Step 1 of 1: S-methyl-5'-thioadenosine phosphorylase (EC 2.4.2.28). Genes: MTAP (A0A2U3WU82)
  S-methyl-5'-thioadenosine + phosphate = 5-(methylsulfanyl)-alpha-D-ribose 1-phosphate + adenine [RHEA:11852]

Sub-pathway: L-methionine from S-methyl-5-thio-alpha-D-ribose 1-phosphate
Step 1 of 6: S-methyl-5-thioribose-1-phosphate isomerase (EC 5.3.1.23). Genes: MRI1 (A0A2U3VUG8)
  5-(methylsulfanyl)-alpha-D-ribose 1-phosphate = 5-(methylsulfanyl)-D-ribulose 1-phosphate [RHEA:19989]
Step 2 of 6: methylthioribulose 1-phosphate dehydratase (EC 4.2.1.109). Genes: APIP (A0A2U3WCC8)
  5-(methylsulfanyl)-D-ribulose 1-phosphate = 5-methylsulfanyl-2,3-dioxopentyl phosphate + H2O [RHEA:15549]
Step 3 of 6: acireductone synthase (EC 3.1.3.77). Genes: ENOPH1 (A0A2U3VB01)
  5-methylsulfanyl-2,3-dioxopentyl phosphate + H2O = 1,2-dihydroxy-5-(methylsulfanyl)pent-1-en-3-one + phosphate [RHEA:21700]
Step 5 of 6: acireductone dioxygenase (Fe(2+)-requiring) (EC 1.13.11.54); acireductone dioxygenase (Ni(2+)-requiring) (EC 1.13.11.53). Genes: ADI1 (A0A2U3W9N4)
  1,2-dihydroxy-5-(methylsulfanyl)pent-1-en-3-one + O2 = 4-methylsulfanyl-2-oxobutanoate + formate + 2 H(+) [RHEA:24504]
  1,2-dihydroxy-5-(methylsulfanyl)pent-1-en-3-one + O2 = 3-(methylsulfanyl)propanoate + CO + formate + 2 H(+) [RHEA:14161]
